A KEGG organism pathway
Organism: Solitalea lacus (Prokaryotes > Bacteria > Bacteroidota > Solitalea)
Projected from a reference pathway through KEGG orthologs, so not all of it need apply to this organism.

Genes:
* L2B55_03225: formylglycine-generating enzyme family protein [K13444; EC 1.8.3.7]
* L2B55_03855: DUF1211 domain-containing protein [K24915]
* L2B55_07275: TMEM175 family protein [K24915]
* L2B55_07050: alpha-N-acetylglucosaminidase [K01205; EC 3.2.1.50]
* L2B55_09165: alpha-L-fucosidase [K01206; EC 3.2.1.51]
* L2B55_09190: alpha-L-fucosidase [K01206; EC 3.2.1.51]
* L2B55_09705: alpha-L-fucosidase [K01206; EC 3.2.1.51]
* L2B55_09975: alpha-L-fucosidase [K01206; EC 3.2.1.51]
* L2B55_10000: alpha-L-fucosidase [K01206; EC 3.2.1.51]
* L2B55_15180: alpha-L-fucosidase [K01206; EC 3.2.1.51]
* L2B55_01670: carbohydate-binding domain-containing protein [K12373; EC 3.2.1.52]
* L2B55_05675: beta-N-acetylhexosaminidase [K12373; EC 3.2.1.52]
* L2B55_07775: family 20 glycosylhydrolase [K12373; EC 3.2.1.52]
* L2B55_08815: family 20 glycosylhydrolase [K12373; EC 3.2.1.52]
* L2B55_09955: family 20 glycosylhydrolase [K12373; EC 3.2.1.52]
* L2B55_17200: carbohydate-binding domain-containing protein [K12373; EC 3.2.1.52]
* L2B55_02515: glycoside hydrolase family 2 protein [K01192; EC 3.2.1.25]
* L2B55_12970: N(4)-(beta-N-acetylglucosaminyl)-L-asparaginase [K01444; EC 3.5.1.26]

The pathway described above: Lysosome - Solitalea lacus
KEGG pathway slas04142
Class: Cellular Processes > Transport and catabolism
